Pathway: Fatty acid biosynthesis - Vagococcus zengguangii
KEGG pathway vao00061
Organism: Vagococcus zengguangii (Prokaryotes > Bacteria > Bacilli > Vagococcus)
The steps and any description are KEGG's general ones. This genome's genes are matched to them by orthology.
Only part of this genome's gene assignments is listed here.
Class: Metabolism > Lipid metabolism

Fatty acid biosynthesis, elongation (module M00083, complete in this genome):
1. Acetyl-[acyl-carrier protein] + Malonyl-[acyl-carrier protein] => Acetoacetyl-[acp]. Acetyl-[acyl-carrier protein] + Malonyl-[acyl-carrier protein] <=> Acetoacetyl-[acp] + CO2 + Acyl-carrier protein (R04355, EC 2.3.1.179). Catalysed by 3-oxoacyl-[acyl-carrier-protein] synthase II: fabF (FA707_03015).
2. Acetoacetyl-[acp] <=> (3R)-3-Hydroxybutanoyl-[acyl-carrier protein]. Reaction R04533.
3. (3R)-3-Hydroxybutanoyl-[acyl-carrier protein] <=> But-2-enoyl-[acyl-carrier protein]. (3R)-3-Hydroxybutanoyl-[acyl-carrier protein] <=> But-2-enoyl-[acyl-carrier protein] + H2O (R04428, EC 4.2.1.59). Catalysed by 3-hydroxyacyl-[acyl-carrier-protein] dehydratase: fabZ (FA707_03025).
4. But-2-enoyl-[acyl-carrier protein] <=> Butyryl-[acp]. Butyryl-[acp] + NAD+ <=> But-2-enoyl-[acyl-carrier protein] + NADH + H+ (R04429, EC 1.3.1.9). Catalysed by enoyl-[acyl-carrier protein] reductase II: fabK (FA707_03000).
5. Butyryl-[acp] + Malonyl-[acyl-carrier protein] => 3-Oxohexanoyl-[acp]. Butyryl-[acp] + Malonyl-[acyl-carrier protein] <=> 3-Oxohexanoyl-[acp] + CO2 + Acyl-carrier protein (R04952, EC 2.3.1.179). Catalysed by 3-oxoacyl-[acyl-carrier-protein] synthase II: fabF.
6. 3-Oxohexanoyl-[acp] <=> (3R)-3-Hydroxyhexanoyl-[acyl-carrier protein]. Reaction R04953.
7. (3R)-3-Hydroxyhexanoyl-[acyl-carrier protein] <=> trans-Hex-2-enoyl-[acp]. (3R)-3-Hydroxyhexanoyl-[acyl-carrier protein] <=> trans-Hex-2-enoyl-[acp] + H2O (R04954, EC 4.2.1.59). Catalysed by 3-hydroxyacyl-[acyl-carrier-protein] dehydratase: fabZ.
8. trans-Hex-2-enoyl-[acp] <=> Hexanoyl-[acp]. Hexanoyl-[acp] + NAD+ <=> trans-Hex-2-enoyl-[acp] + NADH + H+ (R04955, EC 1.3.1.9). Catalysed by enoyl-[acyl-carrier protein] reductase II: fabK.
9. Hexanoyl-[acp] + Malonyl-[acyl-carrier protein] => 3-Oxooctanoyl-[acp]. Hexanoyl-[acp] + Malonyl-[acyl-carrier protein] <=> 3-Oxooctanoyl-[acp] + CO2 + Acyl-carrier protein (R04957, EC 2.3.1.179). Catalysed by 3-oxoacyl-[acyl-carrier-protein] synthase II: fabF.
10. 3-Oxooctanoyl-[acp] <=> (3R)-3-Hydroxyoctanoyl-[acyl-carrier protein]. Reaction R04536.
11. (3R)-3-Hydroxyoctanoyl-[acyl-carrier protein] <=> trans-Oct-2-enoyl-[acp]. (3R)-3-Hydroxyoctanoyl-[acyl-carrier protein] <=> trans-Oct-2-enoyl-[acp] + H2O (R04537, EC 4.2.1.59). Catalysed by 3-hydroxyacyl-[acyl-carrier-protein] dehydratase: fabZ.
12. trans-Oct-2-enoyl-[acp] <=> Octanoyl-[acp]. Octanoyl-[acp] + NAD+ <=> trans-Oct-2-enoyl-[acp] + NADH + H+ (R04958, EC 1.3.1.9). Catalysed by enoyl-[acyl-carrier protein] reductase II: fabK.
13. Octanoyl-[acp] + Malonyl-[acyl-carrier protein] => 3-Oxodecanoyl-[acp]. Octanoyl-[acp] + Malonyl-[acyl-carrier protein] <=> 3-Oxodecanoyl-[acp] + CO2 + Acyl-carrier protein (R04960, EC 2.3.1.179). Catalysed by 3-oxoacyl-[acyl-carrier-protein] synthase II: fabF.
14. 3-Oxodecanoyl-[acp] <=> (3R)-3-Hydroxydecanoyl-[acyl-carrier protein]. Reaction R04534.
15. (3R)-3-Hydroxydecanoyl-[acyl-carrier protein] <=> trans-Dec-2-enoyl-[acp]. (3R)-3-Hydroxydecanoyl-[acyl-carrier protein] <=> trans-Dec-2-enoyl-[acp] + H2O (R04535, EC 4.2.1.59). Catalysed by 3-hydroxyacyl-[acyl-carrier-protein] dehydratase: fabZ.
16. trans-Dec-2-enoyl-[acp] <=> Decanoyl-[acp]. Decanoyl-[acp] + NAD+ <=> trans-Dec-2-enoyl-[acp] + NADH + H+ (R04961, EC 1.3.1.9). Catalysed by enoyl-[acyl-carrier protein] reductase II: fabK.
17. Decanoyl-[acp] + Malonyl-[acyl-carrier protein] => 3-Oxododecanoyl-[acp]. Decanoyl-[acp] + Malonyl-[acyl-carrier protein] <=> 3-Oxododecanoyl-[acp] + CO2 + Acyl-carrier protein (R04963, EC 2.3.1.179). Catalysed by 3-oxoacyl-[acyl-carrier-protein] synthase II: fabF.
18. 3-Oxododecanoyl-[acp] <=> (3R)-3-Hydroxydodecanoyl-[acyl-carrier protein]. Reaction R04964.
19. (3R)-3-Hydroxydodecanoyl-[acyl-carrier protein] <=> trans-Dodec-2-enoyl-[acp]. (3R)-3-Hydroxydodecanoyl-[acyl-carrier protein] <=> trans-Dodec-2-enoyl-[acp] + H2O (R04965, EC 4.2.1.59). Catalysed by 3-hydroxyacyl-[acyl-carrier-protein] dehydratase: fabZ.
20. trans-Dodec-2-enoyl-[acp] <=> Dodecanoyl-[acyl-carrier protein]. Dodecanoyl-[acyl-carrier protein] + NAD+ <=> trans-Dodec-2-enoyl-[acp] + NADH + H+ (R04724, EC 1.3.1.9). Catalysed by enoyl-[acyl-carrier protein] reductase II: fabK.
21. Dodecanoyl-[acyl-carrier protein] + Malonyl-[acyl-carrier protein] => 3-Oxotetradecanoyl-[acp]. Dodecanoyl-[acyl-carrier protein] + Malonyl-[acyl-carrier protein] <=> 3-Oxotetradecanoyl-[acp] + CO2 + Acyl-carrier protein (R04726, EC 2.3.1.179). Catalysed by 3-oxoacyl-[acyl-carrier-protein] synthase II: fabF.
22. 3-Oxotetradecanoyl-[acp] <=> (3R)-3-Hydroxytetradecanoyl-[acyl-carrier protein]. Reaction R04566.
23. (3R)-3-Hydroxytetradecanoyl-[acyl-carrier protein] <=> trans-Tetradec-2-enoyl-[acp]. (3R)-3-Hydroxytetradecanoyl-[acyl-carrier protein] <=> trans-Tetradec-2-enoyl-[acp] + H2O (R04568, EC 4.2.1.59). Catalysed by 3-hydroxyacyl-[acyl-carrier-protein] dehydratase: fabZ.
24. trans-Tetradec-2-enoyl-[acp] <=> Tetradecanoyl-[acp]. Tetradecanoyl-[acp] + NAD+ <=> trans-Tetradec-2-enoyl-[acp] + NADH + H+ (R04966, EC 1.3.1.9). Catalysed by enoyl-[acyl-carrier protein] reductase II: fabK.
25. Tetradecanoyl-[acp] + Malonyl-[acyl-carrier protein] => 3-Oxohexadecanoyl-[acp]. Tetradecanoyl-[acp] + Malonyl-[acyl-carrier protein] <=> 3-Oxohexadecanoyl-[acp] + CO2 + Acyl-carrier protein (R04968, EC 2.3.1.179). Catalysed by 3-oxoacyl-[acyl-carrier-protein] synthase II: fabF.
26. 3-Oxohexadecanoyl-[acp] <=> (3R)-3-Hydroxypalmitoyl-[acyl-carrier protein]. Reaction R04543.
27. (3R)-3-Hydroxypalmitoyl-[acyl-carrier protein] <=> trans-Hexadec-2-enoyl-[acp]. (3R)-3-Hydroxypalmitoyl-[acyl-carrier protein] <=> trans-Hexadec-2-enoyl-[acp] + H2O (R04544, EC 4.2.1.59). Catalysed by 3-hydroxyacyl-[acyl-carrier-protein] dehydratase: fabZ.
28. trans-Hexadec-2-enoyl-[acp] <=> Hexadecanoyl-[acp]. Hexadecanoyl-[acp] + NAD+ <=> trans-Hexadec-2-enoyl-[acp] + NADH + H+ (R04969, EC 1.3.1.9). Catalysed by enoyl-[acyl-carrier protein] reductase II: fabK.

Fatty acid biosynthesis, initiation (module M00082, partly present):
1. Acetyl-CoA <=> Malonyl-CoA. ATP + Acetyl-CoA + HCO3- <=> ADP + Orthophosphate + Malonyl-CoA (R00742, EC 6.4.1.2). Catalysed by acetyl-CoA carboxylase, biotin carboxylase subunit: accC (FA707_03030); acetyl-CoA carboxylase carboxyl transferase subunit beta: FA707_03035; acetyl-CoA carboxylase biotin carboxyl carrier protein: accB (FA707_03020).
2. Malonyl-CoA => Malonyl-[acyl-carrier protein]. Malonyl-CoA + Acyl-carrier protein <=> CoA + Malonyl-[acyl-carrier protein] (R01626, EC 2.3.1.39). Catalysed by [acyl-carrier-protein] S-malonyltransferase: fabD (FA707_03005).
3. From the substrate of step 1: Acetyl-CoA => Acetyl-[acyl-carrier protein]. Reaction R01624.
4. Acetyl-[acyl-carrier protein] + Malonyl-[acyl-carrier protein] => Acetoacetyl-[acp]. Reaction R04355 (fabF), as in step 1 of module M00083.
* Alternative to steps 3-4: Acetyl-CoA + Malonyl-[acyl-carrier protein] => Acetoacetyl-[acp]. Acetyl-CoA + Malonyl-[acyl-carrier protein] <=> Acetoacetyl-[acp] + CoA + CO2 (R10707, EC 2.3.1.180). Catalysed by 3-oxoacyl-[acyl-carrier-protein] synthase III: FA707_02990.

Further reactions:
* Acyl-[acyl-carrier protein] + Malonyl-[acyl-carrier protein] => 3-Oxoacyl-[acyl-carrier protein]. Acyl-[acyl-carrier protein] + Malonyl-[acyl-carrier protein] <=> 3-Oxoacyl-[acyl-carrier protein] + CO2 + Acyl-carrier protein (R02768, EC 2.3.1.179). Catalysed by 3-oxoacyl-[acyl-carrier-protein] synthase II: fabF.
* (3R)-3-Hydroxyacyl-[acyl-carrier protein] <=> trans-2,3-Dehydroacyl-[acyl-carrier protein]. (3R)-3-Hydroxyacyl-[acyl-carrier protein] <=> trans-2,3-Dehydroacyl-[acyl-carrier protein] + H2O (R10208, EC 4.2.1.59). Catalysed by 3-hydroxyacyl-[acyl-carrier-protein] dehydratase: fabZ.
* trans-2,3-Dehydroacyl-[acyl-carrier protein] <=> Acyl-[acyl-carrier protein]. Acyl-[acyl-carrier protein] + NAD+ <=> trans-2,3-Dehydroacyl-[acyl-carrier protein] + NADH + H+ (R01403, EC 1.3.1.9). Catalysed by enoyl-[acyl-carrier protein] reductase II: fabK.
* Hexadecanoyl-[acp] + Malonyl-[acyl-carrier protein] => 3-Oxostearoyl-[acp]. Hexadecanoyl-[acp] + Malonyl-[acyl-carrier protein] <=> 3-Oxostearoyl-[acp] + Acyl-carrier protein + CO2 (R07762, EC 2.3.1.179). Catalysed by 3-oxoacyl-[acyl-carrier-protein] synthase II: fabF.
* (3R)-3-Hydroxyoctadecanoyl-[acyl-carrier protein] <=> (2E)-Octadecenoyl-[acp]. (3R)-3-Hydroxyoctadecanoyl-[acyl-carrier protein] <=> (2E)-Octadecenoyl-[acp] + H2O (R07764, EC 2.3.1.-, 4.2.1.-). Catalysed by 3-hydroxyacyl-[acyl-carrier-protein] dehydratase: fabZ.
* (2E)-Octadecenoyl-[acp] <=> Octadecanoyl-[acyl-carrier protein]. (2E)-Octadecenoyl-[acp] + NADH + H+ <=> Octadecanoyl-[acyl-carrier protein] + NAD+ (R07765, EC 1.3.1.9). Catalysed by enoyl-[acyl-carrier protein] reductase II: fabK.

Modules complete in this genome:
* Fatty acid biosynthesis, elongation (M00083)
